Cysteine and methionine metabolism - Sphingomonas morindae
KEGG pathway smor00270
Organism: Sphingomonas morindae (Prokaryotes > Bacteria > Alphaproteobacteria > Sphingomonas)
The steps and any description are KEGG's general ones. This genome's genes are matched to them by orthology.
Only part of this genome's gene assignments is listed here.
Class: Metabolism > Amino acid metabolism

Cysteine biosynthesis, serine => cysteine (module M00021, complete in this genome)
(1) L-Serine <=> O-Acetyl-L-serine. L-Serine + Acetyl-CoA <=> O-Acetyl-L-serine + CoA (R00586, EC 2.3.1.30). Catalysed by serine O-acetyltransferase: LHA26_08510, LHA26_13740.
(2) O-Acetyl-L-serine + Hydrogen sulfide => L-Cysteine. O-Acetyl-L-serine + Hydrogen sulfide <=> L-Cysteine + Acetate (R00897, EC 2.5.1.47). Catalysed by cysteine synthase: LHA26_03990, cysK (LHA26_12785).

Methionine biosynthesis, aspartate => homoserine => methionine (module M00017, partly present)
(1) L-Aspartate => 4-Phospho-L-aspartate. ATP + L-Aspartate <=> ADP + 4-Phospho-L-aspartate (R00480, EC 2.7.2.4). Catalysed by aspartate kinase: LHA26_04885.
(2) 4-Phospho-L-aspartate => L-Aspartate 4-semialdehyde. L-Aspartate 4-semialdehyde + Orthophosphate + NADP+ <=> 4-Phospho-L-aspartate + NADPH + H+ (R02291, EC 1.2.1.11). Catalysed by aspartate-semialdehyde dehydrogenase: LHA26_01245.
(3) L-Aspartate 4-semialdehyde <=> L-Homoserine. L-Homoserine + NAD+ <=> L-Aspartate 4-semialdehyde + NADH + H+ (R01773, EC 1.1.1.3). Catalysed by homoserine dehydrogenase: LHA26_04610. Alternatively: L-Homoserine + NADP+ <=> L-Aspartate 4-semialdehyde + NADPH + H+ (R01775, EC 1.1.1.3). Catalysed by homoserine dehydrogenase: LHA26_04610.
(4) L-Homoserine <=> O-Succinyl-L-homoserine. Succinyl-CoA + L-Homoserine <=> CoA + O-Succinyl-L-homoserine (R01777, EC 2.3.1.46). Catalysed by homoserine O-acetyltransferase/O-succinyltransferase: LHA26_04940.
(5) O-Succinyl-L-homoserine => L-Cystathionine. Reaction R03260.
(6) From the product of step 3: L-Homoserine => O-Phospho-L-homoserine. Reaction R01771.
(7) O-Phospho-L-homoserine => L-Cystathionine. Reaction R13363.
(8) L-Cystathionine => L-Homocysteine. L-Cystathionine + H2O <=> L-Homocysteine + Ammonia + Pyruvate (R01286, EC 4.4.1.13). Catalysed by cysteine-S-conjugate beta-lyase: metC (LHA26_08400).
(9) L-Homocysteine => L-Methionine. 5-Methyltetrahydrofolate + L-Homocysteine <=> Tetrahydrofolate + L-Methionine (R00946, EC 2.1.1.13). Catalysed by 5-methyltetrahydrofolate--homocysteine methyltransferase: LHA26_11995, metH (LHA26_12000).

Methionine degradation (module M00035, partly present)
(1) L-Methionine => S-Adenosyl-L-methionine. Orthophosphate + Diphosphate + S-Adenosyl-L-methionine <=> ATP + L-Methionine + H2O (R00177, EC 2.5.1.6). Catalysed by S-adenosylmethionine synthetase: metK (LHA26_05195).
(2) S-Adenosyl-L-methionine => S-Adenosyl-L-homocysteine. Reaction R04858.
(3) S-Adenosyl-L-homocysteine => L-Homocysteine. S-Adenosyl-L-homocysteine + H2O <=> Adenosine + L-Homocysteine (R00192, EC 3.13.2.1). Catalysed by adenosylhomocysteinase: ahcY (LHA26_15505).
(4) L-Serine + L-Homocysteine => L-Cystathionine. Reaction R01290.

Further reactions
  5'-Methylthioadenosine => 5-Methylthio-D-ribose. 5'-Methylthioadenosine + H2O <=> Adenine + 5-Methylthio-D-ribose (R01401, EC 3.2.2.9). Catalysed by adenosylhomocysteine nucleosidase: LHA26_02660, LHA26_07900.
  5'-Methylthioadenosine => S-Methyl-5-thio-D-ribose 1-phosphate. 5'-Methylthioadenosine + Orthophosphate <=> Adenine + S-Methyl-5-thio-D-ribose 1-phosphate (R01402, EC 2.4.2.28). Catalysed by purine-nucleoside/S-methyl-5'-thioadenosine phosphorylase / adenosine deaminase: pgeF (LHA26_06380).
  S-Adenosyl-L-homocysteine => S-Ribosyl-L-homocysteine. S-Adenosyl-L-homocysteine + H2O <=> S-Ribosyl-L-homocysteine + Adenine (R00194, EC 3.2.2.9). Catalysed by adenosylhomocysteine nucleosidase: LHA26_02660, LHA26_07900.
  L-Methionine => Methanethiol. L-Methionine + H2O <=> Methanethiol + Ammonia + 2-Oxobutanoate (R00654, EC 4.4.1.11). Catalysed by methionine-gamma-lyase: LHA26_06385.
  L-Homoserine => O-Acetyl-L-homoserine. Acetyl-CoA + L-Homoserine <=> CoA + O-Acetyl-L-homoserine (R01776, EC 2.3.1.31). Catalysed by homoserine O-acetyltransferase/O-succinyltransferase: LHA26_04940.
  2-Oxobutanoate <=> (S)-2-Aminobutanoate. (S)-2-Aminobutanoate + 2-Oxoglutarate <=> 2-Oxobutanoate + L-Glutamate (R10991, EC 2.6.1.42). Catalysed by branched-chain amino acid aminotransferase: LHA26_10305.
  (S)-2-Aminobutanoate => gamma-L-Glutamyl-L-2-aminobutyrate. ATP + L-Glutamate + (S)-2-Aminobutanoate <=> ADP + Orthophosphate + gamma-L-Glutamyl-L-2-aminobutyrate (R10993, EC 6.3.2.2). Catalysed by glutamate---cysteine ligase: LHA26_05695.
  L-Cysteine <=> Pyruvate. L-Cysteine + H2O <=> Hydrogen sulfide + Pyruvate + Ammonia (R00782, EC 4.4.1.13). Catalysed by cysteine-S-conjugate beta-lyase: metC.
  3-Sulfino-L-alanine => 3-Sulfinylpyruvate. 3-Sulfino-L-alanine + 2-Oxoglutarate <=> 3-Sulfinylpyruvate + L-Glutamate (R02619, EC 2.6.1.1). Catalysed by aspartate aminotransferase: LHA26_06780.
  Mercaptopyruvate => Pyruvate. Mercaptopyruvate + Thioredoxin <=> Hydrogen sulfide + Pyruvate + Thioredoxin disulfide (R03105, EC 2.8.1.2). Catalysed by thiosulfate/3-mercaptopyruvate sulfurtransferase: LHA26_08395.
  L-Cysteine <=> Mercaptopyruvate. L-Cysteine + 2-Oxoglutarate <=> Mercaptopyruvate + Glutamate (R00896, EC 2.6.1.1). Catalysed by aspartate aminotransferase: LHA26_06780.
  L-Cysteate <=> 3-Sulfopyruvate. L-Cysteate + 2-Oxoglutarate <=> 3-Sulfopyruvate + L-Glutamate (R02433, EC 2.6.1.1). Catalysed by aspartate aminotransferase: LHA26_06780.
  L-Cysteate => HSO3- + Pyruvate. L-Cysteate + H2O <=> Pyruvate + HSO3- + Ammonia (R07634, EC 4.4.1.25). Catalysed by L-cysteate sulfo-lyase: LHA26_02985.
  L-Cysteine <=> D-Cysteine (R00903, EC 5.1.1.10). Catalysed by amino-acid racemase: LHA26_14995.
  L-Cystine => Thiocysteine. L-Cystine + H2O <=> Pyruvate + Ammonia + Thiocysteine (R02408, EC 4.4.1.13). Catalysed by cysteine-S-conjugate beta-lyase: metC.
  L-Serine => Dehydroalanine. L-Serine <=> Dehydroalanine + H2O (R00590, EC 4.3.1.17). Catalysed by L-serine dehydratase: LHA26_01900.
  O-Phospho-L-serine <=> 3-Phosphonooxypyruvate. O-Phospho-L-serine + 2-Oxoglutarate <=> 3-Phosphonooxypyruvate + L-Glutamate (R04173, EC 2.6.1.52). Catalysed by phosphoserine aminotransferase: LHA26_05965.
  3-Phosphonooxypyruvate <=> 3-Phospho-D-glycerate. 3-Phospho-D-glycerate + NAD+ <=> 3-Phosphonooxypyruvate + NADH + H+ (R01513, EC 1.1.1.95). Catalysed by D-3-phosphoglycerate dehydrogenase / 2-oxoglutarate reductase: serA (LHA26_05960).
  O-Phospho-L-serine => L-Cysteine. O-Phospho-L-serine + Hydrogen sulfide <=> L-Cysteine + Orthophosphate (R07274, EC 2.5.1.47). Catalysed by cysteine synthase: LHA26_03990, cysK.
  L-Methionine S-oxide => L-Methionine. L-Methionine + Thioredoxin disulfide + H2O <=> L-Methionine S-oxide + Thioredoxin (R02025, EC 1.8.4.14). Catalysed by L-methionine (R)-S-oxide reductase: LHA26_02055.
  (2R)-3-Sulfolactate <=> 3-Sulfopyruvate. (2R)-3-Sulfolactate + NAD+ <=> 3-Sulfopyruvate + NADH + H+ (R07136, EC 1.1.1.37). Catalysed by malate dehydrogenase: mdh (LHA26_03785).
  D-Cysteate + H2O <=> Pyruvate + HSO3- + Ammonia (R13759). Catalysed by L-cysteate sulfo-lyase: LHA26_02985.

Modules complete in this genome
  Cysteine biosynthesis, serine => cysteine (M00021)
